A KEGG organism pathway
Organism: Nitrosomonas europaea (Prokaryotes > Bacteria > Betaproteobacteria > Nitrosomonas)
Projected from a reference pathway through KEGG orthologs, so not all of it need apply to this organism.

[Reaction sequence 1]
1) Pyruvate => (S)-2-Acetolactate. (S)-2-Acetolactate + CO2 <=> 2 Pyruvate (R00226, EC 2.2.1.6). Catalysed by acetolactate synthase I/II/III large subunit: ilvI (NE1325); acetolactate synthase I/III small subunit: ilvH (NE1324).
2) (S)-2-Acetolactate <=> 3-Hydroxy-3-methyl-2-oxobutanoic acid (R05071, EC 1.1.1.86). Catalysed by ketol-acid reductoisomerase: ilvC (NE1323).
3) 3-Hydroxy-3-methyl-2-oxobutanoic acid <=> (R)-2,3-Dihydroxy-3-methylbutanoate. (R)-2,3-Dihydroxy-3-methylbutanoate + NADP+ <=> 3-Hydroxy-3-methyl-2-oxobutanoic acid + NADPH + H+ (R04440, EC 1.1.1.86). Catalysed by ketol-acid reductoisomerase: ilvC.
* Alternative to steps 2-3: (S)-2-Acetolactate => (R)-2,3-Dihydroxy-3-methylbutanoate. (R)-2,3-Dihydroxy-3-methylbutanoate + NADP+ <=> (S)-2-Acetolactate + NADPH + H+ (R04439, EC 1.1.1.86). Catalysed by ketol-acid reductoisomerase: ilvC.
4) (R)-2,3-Dihydroxy-3-methylbutanoate => 3-Methyl-2-oxobutanoic acid. (R)-2,3-Dihydroxy-3-methylbutanoate <=> 3-Methyl-2-oxobutanoic acid + H2O (R04441, EC 4.2.1.9). Catalysed by dihydroxy-acid dehydratase: NE0104.
5) 3-Methyl-2-oxobutanoic acid => L-Valine. L-Valine + 2-Oxoglutarate <=> 3-Methyl-2-oxobutanoic acid + L-Glutamate (R01214, EC 2.6.1.42). Catalysed by branched-chain amino acid aminotransferase: ilvE (NE1893).
6) New starting compound: 2-Oxobutanoate => (S)-2-Aceto-2-hydroxybutanoate. Pyruvate + 2-Oxobutanoate <=> (S)-2-Aceto-2-hydroxybutanoate + CO2 (R08648, EC 2.2.1.6). Catalysed by acetolactate synthase I/II/III large subunit: ilvI; acetolactate synthase I/III small subunit: ilvH.
7) (S)-2-Aceto-2-hydroxybutanoate <=> (R)-3-Hydroxy-3-methyl-2-oxopentanoate (R05069, EC 1.1.1.86). Catalysed by ketol-acid reductoisomerase: ilvC.
8) (R)-3-Hydroxy-3-methyl-2-oxopentanoate <=> (R)-2,3-Dihydroxy-3-methylpentanoate. (R)-2,3-Dihydroxy-3-methylpentanoate + NADP+ <=> (R)-3-Hydroxy-3-methyl-2-oxopentanoate + NADPH + H+ (R05068, EC 1.1.1.86). Catalysed by ketol-acid reductoisomerase: ilvC.
9) (R)-2,3-Dihydroxy-3-methylpentanoate => (S)-3-Methyl-2-oxopentanoic acid. (R)-2,3-Dihydroxy-3-methylpentanoate <=> (S)-3-Methyl-2-oxopentanoic acid + H2O (R05070, EC 4.2.1.9). Catalysed by dihydroxy-acid dehydratase: NE0104.
10) (S)-3-Methyl-2-oxopentanoic acid => L-Isoleucine. L-Isoleucine + 2-Oxoglutarate <=> (S)-3-Methyl-2-oxopentanoic acid + L-Glutamate (R02199, EC 2.6.1.42). Catalysed by branched-chain amino acid aminotransferase: ilvE.

[Reaction sequence 2]
1) 3-Methyl-2-oxobutanoic acid + Acetyl-CoA => alpha-Isopropylmalate. alpha-Isopropylmalate + CoA <=> Acetyl-CoA + 3-Methyl-2-oxobutanoic acid + H2O (R01213, EC 2.3.3.13). Catalysed by 2-isopropylmalate synthase: leuA1 (NE1320).
2) alpha-Isopropylmalate <=> (2R,3S)-3-Isopropylmalate. alpha-Isopropylmalate <=> 2-Isopropylmaleate + H2O (R03968, EC 4.2.1.33). Catalysed by 3-isopropylmalate/(R)-2-methylmalate dehydratase large subunit: leuC (NE0685); 3-isopropylmalate/(R)-2-methylmalate dehydratase small subunit: leuD (NE0687). Then: (2R,3S)-3-Isopropylmalate <=> 2-Isopropylmaleate + H2O (R04001, EC 4.2.1.33). Catalysed by 3-isopropylmalate/(R)-2-methylmalate dehydratase large subunit: leuC; 3-isopropylmalate/(R)-2-methylmalate dehydratase small subunit: leuD.
3) (2R,3S)-3-Isopropylmalate => 4-Methyl-2-oxopentanoate. (2R,3S)-3-Isopropylmalate + NAD+ <=> (2S)-2-Isopropyl-3-oxosuccinate + NADH + H+ (R04426, EC 1.1.1.85). Catalysed by 3-isopropylmalate dehydrogenase: leuB (NE0688). Then: 4-Methyl-2-oxopentanoate + CO2 <=> (2S)-2-Isopropyl-3-oxosuccinate (R01652). Non-enzymatic.

[Reaction sequence 3 (genes listed for only part of it)]
1) Pyruvate => (R)-2-Methylmalate. Reaction R07399. No gene is listed for this step.
2) (R)-2-Methylmalate => 2-Methylmaleate. (R)-2-Methylmalate <=> 2-Methylmaleate + H2O (R03896, EC 4.2.1.35). Catalysed by 3-isopropylmalate/(R)-2-methylmalate dehydratase large subunit: leuC; 3-isopropylmalate/(R)-2-methylmalate dehydratase small subunit: leuD.
3) 2-Methylmaleate => D-erythro-3-Methylmalate. 2-Methylmaleate + H2O <=> D-erythro-3-Methylmalate (R03898, EC 4.2.1.35). Catalysed by 3-isopropylmalate/(R)-2-methylmalate dehydratase large subunit: leuC; 3-isopropylmalate/(R)-2-methylmalate dehydratase small subunit: leuD.
4) D-erythro-3-Methylmalate => 2-Oxobutanoate. 2-Oxobutanoate + CO2 + NADH + H+ <=> D-erythro-3-Methylmalate + NAD+ (R00994, EC 1.1.1.85). Catalysed by 3-isopropylmalate dehydrogenase: leuB.

[Further reactions]
* L-Threonine => 2-Oxobutanoate. L-Threonine <=> 2-Oxobutanoate + Ammonia (R00996, EC 4.3.1.19). Catalysed by threonine dehydratase: ilvA (NE0701).
* 3-Methyl-2-oxobutanoic acid <=> L-Valine. L-Valine + Pyruvate <=> 3-Methyl-2-oxobutanoic acid + L-Alanine (R01215, EC 2.6.1.66). Catalysed by alanine-synthesizing transaminase: NE2368.
* L-Leucine <=> 4-Methyl-2-oxopentanoate. L-Leucine + 2-Oxoglutarate <=> 4-Methyl-2-oxopentanoate + L-Glutamate (R01090, EC 2.6.1.42). Catalysed by branched-chain amino acid aminotransferase: ilvE.

This pathway is Valine, leucine and isoleucine biosynthesis - Nitrosomonas europaea.
KEGG pathway neu00290
Class: Metabolism > Amino acid metabolism

[Modules complete in this genome]
* Valine/isoleucine biosynthesis, pyruvate => valine / 2-oxobutanoate => isoleucine (M00019)
* Isoleucine biosynthesis, threonine => 2-oxobutanoate => isoleucine (M00570)
* Leucine biosynthesis, 2-oxoisovalerate => 2-oxoisocaproate (M00432)
